Path2Models BMID000000140910: Synthesis and degradation of ketone bodies
Organism: Physcomitrella patens subsp. patens
3 reactions and 6 genes.
The model assigns no subsystems; reactions are grouped by the KEGG pathway of their KEGG reaction, so a group may be only a fragment of its pathway. Arrows are two-way because the pipeline did not curate directions.

1. Acetyl-CoA:acetyl-CoA C-acetyltransferase, EC 2.3.1.16, 2.3.1.9
   CoA + acetoacetyl-CoA(4-) <-> 2 acetyl-CoA(4-)  (intracellular)
   Genes: PHYPADRAFT_218604
   KEGG R00238

2. acetyl-CoA:acetoacetyl-CoA C-acetyltransferase (thioester-hydrolysing, carboxymethyl-forming), EC 2.3.3.10, 4.1.3.5
   H(+) + CoA + (3S)-3-hydroxy-3-methylglutaryl-CoA(5-) <-> acetoacetyl-CoA(4-) + H2O + acetyl-CoA(4-)  (intracellular)
   Genes: PHYPADRAFT_107354 or PHYPADRAFT_219750
   KEGG R01978

3. (S)-3-hydroxy-3-methylglutaryl-CoA acetoacetate-lyase (acetyl-CoA-forming), EC 4.1.3.4
   acetoacetate + acetyl-CoA(4-) <-> (3S)-3-hydroxy-3-methylglutaryl-CoA(5-)  (intracellular)
   Genes: PHYPADRAFT_136532 or PHYPADRAFT_213901 or PHYPADRAFT_58979
   KEGG R01360

Genes: PHYPADRAFT_218604, PHYPADRAFT_107354, PHYPADRAFT_219750, PHYPADRAFT_136532, PHYPADRAFT_213901, PHYPADRAFT_58979